Organism: Chinchilla lanigera
Source: Rat Genome Database Pathway Ontology annotations
Evidence codes: ISO sequence orthology

Genes annotated directly (2):
- LOC102010322 (cytochrome P450 1A2): ISO PMID:26655108
- LOC102010850 (cytochrome P450 1A1): ISO PMID:26655108

Pathway: warfarin pharmacokinetics pathway
The pathway of processing - absorption, distribution, metabolism or elimination - of warfarin. Warfarin is used as anticoagulant that antagonizes the vitamin K dependent clotting pathway. Genetic variations can result in changes in the availability of the drug.
Identifier: PW:0000730
Parent terms: is a warfarin drug pathway
